Organism: Carica papaya
Source: PlantRegMap
Method: promoter motif matches that lie in conserved elements or pass the FunTFBS conservation filter

Targets with a motif in a conserved element (32):
evm.TU.supercontig_101.29 evm.TU.supercontig_106.118 evm.TU.supercontig_106.61 evm.TU.supercontig_108.14 evm.TU.supercontig_11.135 evm.TU.supercontig_11.136 evm.TU.supercontig_113.70 evm.TU.supercontig_131.24 evm.TU.supercontig_131.42 evm.TU.supercontig_15.16 evm.TU.supercontig_17.7 evm.TU.supercontig_19.219 evm.TU.supercontig_2.427 evm.TU.supercontig_25.162 evm.TU.supercontig_263.24 evm.TU.supercontig_29.136 evm.TU.supercontig_318.7 evm.TU.supercontig_34.62 evm.TU.supercontig_37.88 evm.TU.supercontig_38.67 evm.TU.supercontig_48.49 evm.TU.supercontig_52.141 evm.TU.supercontig_52.142 evm.TU.supercontig_64.11 evm.TU.supercontig_64.160
evm.TU.supercontig_70.42 evm.TU.supercontig_74.42 evm.TU.supercontig_75.21 evm.TU.supercontig_8.268 evm.TU.supercontig_862.3 evm.TU.supercontig_88.35 evm.TU.supercontig_97.38

Regulon: evm.TU.supercontig_12.58 targets
